Organism: Manihot esculenta
Source: MapMan bin assignment (MapMan store resource 540)

Genes assigned to this bin (4):
- LOC110605529 (tobamovirus multiplication protein 1)
- LOC110624034 (tobamovirus multiplication protein 3)
- LOC110618582 (tobamovirus multiplication protein 1)
- LOC110603607 (tobamovirus multiplication protein 1)

MapMan bin: External stimuli response > virus > tobamovirus multiplication > replication host factor (TOM1)
Identifier: 26.11.2.1
Parent bin: External stimuli response > virus > tobamovirus multiplication
